Organism: Flavimaricola marinus. Proteins placed by automatic annotation (unreviewed entries).

Member: 3-hydroxyacyl-CoA dehydrogenase (EC 1.1.1.35). Genes: fadB_1 (LOM8899_01039, A0A238LB57), fadJ (LOM8899_04112, A0A238LJS7)
  a (3S)-3-hydroxyacyl-CoA + NAD(+) = a 3-oxoacyl-CoA + NADH + H(+) [RHEA:22432]

Pathway: fatty acid beta-oxidation (lipid metabolism) in Flavimaricola marinus.
